Organism: Solanum tuberosum
Source: MapMan bin assignment (PLAZA 5.0)

Genes assigned to this bin (1):
- LOC102585028 (pentatricopeptide repeat-containing protein PNM1, mitochondrial)

MapMan bin: Protein biosynthesis > organelle machinery > mitochondrial ribosome > mitochondrial ribosome-associated proteins > regulatory protein (PNM1)
Identifier: 17.7.1.3.1
Parent bin: Protein biosynthesis > organelle machinery > mitochondrial ribosome > mitochondrial ribosome-associated proteins
